A KEGG organism pathway
Organism: Pseudomonas fortuita (Prokaryotes > Bacteria > other Gammaproteobacteria > Pseudomonas)
Derived from the reference map by orthology, which does not show that the pathway is active here.

## Reaction sequence 1 (genes listed for only part of it)
1. D-Glyceraldehyde 3-phosphate + Pyruvate <=> 1-Deoxy-D-xylulose 5-phosphate. Pyruvate + D-Glyceraldehyde 3-phosphate <=> 1-Deoxy-D-xylulose 5-phosphate + CO2 (R05636, EC 2.2.1.7). Catalysed by 1-deoxy-D-xylulose-5-phosphate synthase: dxs (OZ911_02860).
2. 1-Deoxy-D-xylulose 5-phosphate => 2-C-Methyl-D-erythritol 4-phosphate. 2-C-Methyl-D-erythritol 4-phosphate + NADP+ <=> 1-Deoxy-D-xylulose 5-phosphate + NADPH + H+ (R05688, EC 1.1.1.267). Catalysed by 1-deoxy-D-xylulose-5-phosphate reductoisomerase: ispC (OZ911_05620).
3. 2-C-Methyl-D-erythritol 4-phosphate => 4-(Cytidine 5'-diphospho)-2-C-methyl-D-erythritol. 2-C-Methyl-D-erythritol 4-phosphate + CTP <=> 4-(Cytidine 5'-diphospho)-2-C-methyl-D-erythritol + Diphosphate (R05633, EC 2.7.7.60). Catalysed by 2-C-methyl-D-erythritol 4-phosphate cytidylyltransferase: ispD (OZ911_05700).
4. 4-(Cytidine 5'-diphospho)-2-C-methyl-D-erythritol => 2-Phospho-4-(cytidine 5'-diphospho)-2-C-methyl-D-erythritol. 4-(Cytidine 5'-diphospho)-2-C-methyl-D-erythritol + ATP <=> 2-Phospho-4-(cytidine 5'-diphospho)-2-C-methyl-D-erythritol + ADP (R05634, EC 2.7.1.148). Catalysed by 4-diphosphocytidyl-2-C-methyl-D-erythritol kinase: ispE (OZ911_03765).
5. 2-Phospho-4-(cytidine 5'-diphospho)-2-C-methyl-D-erythritol => 2-C-Methyl-D-erythritol 2,4-cyclodiphosphate. 2-Phospho-4-(cytidine 5'-diphospho)-2-C-methyl-D-erythritol <=> 2-C-Methyl-D-erythritol 2,4-cyclodiphosphate + CMP (R05637, EC 4.6.1.12). Catalysed by 2-C-methyl-D-erythritol 2,4-cyclodiphosphate synthase: ispF (OZ911_05720).
6. 2-C-Methyl-D-erythritol 2,4-cyclodiphosphate => 1-Hydroxy-2-methyl-2-butenyl 4-diphosphate. 2-C-Methyl-D-erythritol 2,4-cyclodiphosphate + 2 Reduced ferredoxin <=> 1-Hydroxy-2-methyl-2-butenyl 4-diphosphate + H2O + 2 Oxidized ferredoxin (R08689, EC 1.17.7.1). Catalysed by (E)-4-hydroxy-3-methylbut-2-enyl-diphosphate synthase: ispG (OZ911_04380). Alternatively: 1-Hydroxy-2-methyl-2-butenyl 4-diphosphate + H2O + Oxidized flavodoxin <=> 2-C-Methyl-D-erythritol 2,4-cyclodiphosphate + Reduced flavodoxin (R10859, EC 1.17.7.3). Catalysed by (E)-4-hydroxy-3-methylbut-2-enyl-diphosphate synthase: ispG.
7. 1-Hydroxy-2-methyl-2-butenyl 4-diphosphate => Isopentenyl diphosphate. 1-Hydroxy-2-methyl-2-butenyl 4-diphosphate + 2 Reduced ferredoxin + 2 H+ <=> Isopentenyl diphosphate + 2 Oxidized ferredoxin + H2O (R05884, EC 1.17.7.4). Catalysed by 4-hydroxy-3-methylbut-2-en-1-yl diphosphate reductase: ispH (OZ911_03290).
8. Isopentenyl diphosphate <=> Dimethylallyl diphosphate. Reaction R01123. No gene is listed for this step.

## Reaction sequence 2
1. Dimethylallyl diphosphate + Isopentenyl diphosphate => Geranyl diphosphate. Dimethylallyl diphosphate + Isopentenyl diphosphate <=> Diphosphate + Geranyl diphosphate (R01658, EC 2.5.1.1). Catalysed by geranylgeranyl diphosphate synthase, type II: ispA (OZ911_02865).
2. Geranyl diphosphate + Isopentenyl diphosphate => trans,trans-Farnesyl diphosphate. Geranyl diphosphate + Isopentenyl diphosphate <=> Diphosphate + trans,trans-Farnesyl diphosphate (R02003, EC 2.5.1.10). Catalysed by geranylgeranyl diphosphate synthase, type II: ispA.
3. trans,trans-Farnesyl diphosphate + Isopentenyl diphosphate => Geranylgeranyl diphosphate. trans,trans-Farnesyl diphosphate + Isopentenyl diphosphate <=> Diphosphate + Geranylgeranyl diphosphate (R02061, EC 2.5.1.29). Catalysed by geranylgeranyl diphosphate synthase, type II: ispA.

## Further reactions
Acetyl-CoA <=> Acetoacetyl-CoA. 2 Acetyl-CoA <=> CoA + Acetoacetyl-CoA (R00238, EC 2.3.1.16, 2.3.1.9). Catalysed by acetyl-CoA C-acetyltransferase: OZ911_03135, OZ911_09285, OZ911_17315, OZ911_17715, OZ911_24340; acetyl-CoA acyltransferase: OZ911_09445, OZ911_14305.
trans-Anhydromevalonate 5-phosphate => Isopentenyl phosphate. trans-Anhydromevalonate 5-phosphate <=> Isopentenyl phosphate + CO2 (R12895, EC 4.1.1.126). Catalysed by flavin prenyltransferase: ubiX (OZ911_02965).
1-Hydroxy-2-methyl-2-butenyl 4-diphosphate => Dimethylallyl diphosphate. Dimethylallyl diphosphate + 2 Oxidized ferredoxin + H2O <=> 1-Hydroxy-2-methyl-2-butenyl 4-diphosphate + 2 Reduced ferredoxin + 2 H+ (R08210, EC 1.17.7.4). Catalysed by 4-hydroxy-3-methylbut-2-en-1-yl diphosphate reductase: ispH.
trans,trans-Farnesyl diphosphate => di-trans,poly-cis-Undecaprenyl diphosphate. trans,trans-Farnesyl diphosphate + 8 Isopentenyl diphosphate <=> di-trans,poly-cis-Undecaprenyl diphosphate + 8 Diphosphate (R06447, EC 2.5.1.31). Catalysed by undecaprenyl diphosphate synthase: uppS (OZ911_05610).
trans,trans-Farnesyl diphosphate => all-trans-Octaprenyl diphosphate. trans,trans-Farnesyl diphosphate + 5 Isopentenyl diphosphate <=> all-trans-Octaprenyl diphosphate + 5 Diphosphate (R09248, EC 2.5.1.90). Catalysed by octaprenyl-diphosphate synthase: OZ911_03585.

Name of this pathway: Terpenoid backbone biosynthesis - Pseudomonas fortuita
KEGG pathway pfou00900
Class: Metabolism > Metabolism of terpenoids and polyketides
